AGORA2 Campylobacter showae RM3277: Ubiquinone and other terpenoid-quinone biosynthesis
Organism: Campylobacter showae RM3277
21 reactions and 9 genes.

1. S-adenosylmethione:2-demthylmenaquinone methyltransferase (menaquinone 8) (AMMQT8r)
   2-Demethylmenaquinone 8 + S-Adenosyl-L-methionine <=> S-Adenosyl-L-homocysteine + H+ + Menaquinone 8  (cytosol)
   Genes: 553219.3.566_13.peg

2. Chorismate dehydratase (CHDHR)
   chorismate => 3-[(1-Carboxyvinyl)oxy]benzoate + H2O  (cytosol)
   Genes: 553219.3.1599.peg

3. Aminodeoxyfutalosine synthase (ADXFTSNT)
   3-[(1-Carboxyvinyl)oxy]benzoate + S-Adenosyl-L-methionine + H2O => 6-Amino-6-deoxyfutalosine + Bicarbonate + L-methionine  (cytosol)
   Genes: 553219.3.1533.peg

4. Aminodeoxyfutalosine deaminase (ADXFTDA)
   6-Amino-6-deoxyfutalosine + H2O => Futalosinate + Ammonium  (cytosol)
   Genes: 553219.3.661.peg

5. Futalosine hydrolase (FTHD)
   Futalosinate + H2O => Dehypoxanthine futalosinate + Hypoxanthine  (cytosol)
   Genes: 553219.3.661.peg

6. Dehypoxanthine futalosine:S-adenosyl-L-methionine oxidoreductase (cyclizing) (DXFTOR)
   S-Adenosyl-L-methionine + Dehypoxanthine futalosinate => Cyclic dehypoxanthine futalosine + 5-Deoxyadenosine + H+ + L-methionine  (cytosol)
   Genes: 553219.3.1263.peg

7. 1,4-dihydroxy-6-naphthoate synthase (predicted reaction) (DH6NPHS)
   Cyclic dehypoxanthine futalosine => 1,4-dihydroxy-6-naphthoate + D-Glyceraldehyde  (cytosol)
   Genes: 553219.3.24.peg

8. 1,4-dihydroxy-6-naphthoate octaprenyltransferase (predicted reaction) (DH6NAOT4)
   1,4-dihydroxy-6-naphthoate + H+ + all-trans-Octaprenyl diphosphate => 2-Demethylmenaquinol 8 + CO2 + Diphosphate  (cytosol)
   Genes: 553219.3.497.peg or 553219.3.1310.peg

9. S-adenosylmethione:2-demthylmenaquinole methyltransferase (menaquinone 8) (AMMQLT8), EC 2.1.1.163
   2-Demethylmenaquinol 8 + S-Adenosyl-L-methionine => S-Adenosyl-L-homocysteine + H+ + Menaquinol 8  (cytosol)

10. Aminodeoxyfutalosine nucleosidase (ADXFTNS)
   6-Amino-6-deoxyfutalosine + H2O => Adenine + Dehypoxanthine futalosinate + H+  (cytosol)
   Genes: 553219.3.661.peg

11. Chorismate pyruvate lyase (CHRPL), EC 4.1.3.40
   chorismate => 4-hydroxybenzoate + Pyruvate  (cytosol)

12. Hydroxybenzoate octaprenyltransferase (HBZOPT), EC 2.5.1.39
   4-hydroxybenzoate + all-trans-Octaprenyl diphosphate => 3-Octaprenyl-4-hydroxybenzoate + Diphosphate  (cytosol)

13. Octaprenyl-hydroxybenzoate decarboxylase (OPHBDC), EC 4.1.1.-
   3-Octaprenyl-4-hydroxybenzoate + H+ => 2-Octaprenylphenol + CO2  (cytosol)

14. 2-Octaprenylphenol hydroxylase (anaerobic) (OPHHX3)
   2-Octaprenylphenol + 2 ATP + 3 H2O + NAD+ => 2-Octaprenyl-6-hydroxyphenol + 2 ADP + 3 H+ + NADH + 2 phosphate  (cytosol)

15. 2-octaprenyl-6-hydroxyphenol methylase (OHPHM), EC 2.1.1.222, 2.1.1.64
   2-Octaprenyl-6-hydroxyphenol + S-Adenosyl-L-methionine => 2-Octaprenyl-6-methoxyphenol + S-Adenosyl-L-homocysteine + H+  (cytosol)

16. 2-octaprenyl-6-methoxyphenol hydroxylase (anaerobic) (OMPHHX3), EC 1.14.13.-
   2-Octaprenyl-6-methoxyphenol + 2 ATP + 3 H2O + NAD+ => 2-Octaprenyl-6-methoxy-1,4-benzoquinol + 2 ADP + 3 H+ + NADH + 2 phosphate  (cytosol)

17. 2-Octaprenyl-6-methoxy-benzoquinol methylase (OMBZLM), EC 2.1.1.201
   2-Octaprenyl-6-methoxy-1,4-benzoquinol + S-Adenosyl-L-methionine => 2-Octaprenyl-3-methyl-6-methoxy- 1,4-benzoquinol + S-Adenosyl-L-homocysteine + H+  (cytosol)

18. 2-Octaprenyl-3-methyl-6-methoxy-1,4-benzoquinol hydroxylase (anaerobic) (OMMBLHX3), EC 1.14.13.-
   2-Octaprenyl-3-methyl-6-methoxy- 1,4-benzoquinol + 2 ATP + 3 H2O + NAD+ => 2-Octaprenyl-3-methyl-5-hydroxy-6-methoxy-1,4-benzoquinol + 2 ADP + 3 H+ + NADH + 2 phosphate  (cytosol)

19. 3-Dimethylubiquinonol 3-methyltransferase (DMQMT), EC 2.1.1.64
   2-Octaprenyl-3-methyl-5-hydroxy-6-methoxy-1,4-benzoquinol + S-Adenosyl-L-methionine => S-Adenosyl-L-homocysteine + H+ + Ubiquinol-8  (cytosol)

20. 1,4-dihydroxy-2-naphthoate octaprenyltransferase (EC 2.5.1.74) (DHNAOPT)
   1,4-Dihydroxy-2-naphthoate + Phytyl diphosphate <=> CO2 + Demethylphylloquinone + H+ + Diphosphate  (cytosol)
   Genes: menA [WP_039895136.1]

21. 1,4-dihydroxy-2-naphthoate octaprenyltransferase (DHNAOT4), EC 2.5.1.74
   1,4-Dihydroxy-2-naphthoate + H+ + all-trans-Octaprenyl diphosphate => 2-Demethylmenaquinol 8 + CO2 + Diphosphate  (cytosol)
   Genes: menA [WP_039895136.1]

Genes: 553219.3.661.peg, 553219.3.1533.peg, 553219.3.566_13.peg, 553219.3.1599.peg, 553219.3.497.peg, 553219.3.1310.peg, 553219.3.24.peg, menA, 553219.3.1263.peg